Organism: Methanoculleus bourgensis MS2. Proteins placed by automatic annotation (unreviewed entries).

Member: GTP 3',8-cyclase (EC 4.1.99.22). Genes: moaA (BN140_1156, I7LMA7)
  GTP + AH2 + S-adenosyl-L-methionine = (8S)-3',8-cyclo-7,8-dihydroguanosine 5'-triphosphate + 5'-deoxyadenosine + L-methionine + A + H(+) [RHEA:49576]
Member: cyclic pyranopterin monophosphate synthase (EC 4.6.1.17). Genes: moaC (BN140_0764, I7LJ68)
  (8S)-3',8-cyclo-7,8-dihydroguanosine 5'-triphosphate = cyclic pyranopterin phosphate + diphosphate [RHEA:49580]
Other members. Genes: BN140_0195 (I7J766), BN140_1530 (I7J956), BN140_1529 (I7LJY7), BN140_0196 (I7LL73), BN140_2201 (I7LNI6)

Pathway: molybdopterin biosynthesis (cofactor biosynthesis) in Methanoculleus bourgensis MS2.
